# Protein modification > hydroxylation > prolyl hydroxylase

Organism: Cucumis sativus
Source: MapMan bin assignment (MapMan store resource 536)

Genes assigned to this bin (9):
csav3_6g005580 csav3_2g003820 csav3_3g014000 csav3_5g004720 csav3_3g041850 csav3_6g043860 csav3_2g003810 csav3_6g047520 csav3_4g003800

Identifier: 18.9.1
Parent bin: Protein modification > hydroxylation
